A KEGG organism pathway
Organism: Corynebacterium glyciniphilum (Prokaryotes > Bacteria > Actinomycetota > Corynebacterium)
Projected from a reference pathway through KEGG orthologs, so not all of it need apply to this organism.

Genes
rnc (CGLY_07195): Ribonuclease 3 [K03685; EC 3.1.26.3]
orn (CGLY_12085): Oligoribonuclease [K13288; EC 3.1.-.-]

Name of this pathway: Ribosome biogenesis in eukaryotes - Corynebacterium glyciniphilum
KEGG pathway cgy03008
Class: Genetic Information Processing > Translation
